Igsf3
Organism: Mus musculus (translated from human by orthology)
Evidence: text mining, prediction, high-throughput screens or automatic expansion of pathway diagrams; not curated as such by hand
Identifier: Q6ZQA6
Protein name: Immunoglobulin superfamily member 3

Text-mined or predicted regulation:
- Transcription factors without a cited paper, each regulates transcription of Igsf3: Ctcf, Esr1, Fos, Foxa1, Gata3, Mitf, Stat1 [PAZAR, DoRothEA confidence D]; Tfap2c [ARACNe-GTEx, PAZAR, DoRothEA confidence D]